Organism: Leersia perrieri. Proteins placed by automatic annotation (unreviewed entries).

Sub-pathway: L-homoserine from L-aspartate
Step 1 of 3: aspartate kinase (EC 2.7.2.4). Genes: LPERR01G37150 (A0A0D9V9T6), LPERR03G34990 (A0A0D9W1F2), LPERR07G09360 (A0A0D9WXU8)
  L-aspartate + ATP = 4-phospho-L-aspartate + ADP [RHEA:23776]
Step 1 of 3: aspartate kinase (EC 2.7.2.4); homoserine dehydrogenase (EC 1.1.1.3). Genes: LPERR08G09600 (A0A0D9X6X7), LPERR09G02970 (A0A0D9XC56)
  L-aspartate + ATP = 4-phospho-L-aspartate + ADP [RHEA:23776]
  L-homoserine + NAD(+) = L-aspartate 4-semialdehyde + NADH + H(+) [RHEA:15757]
  L-homoserine + NADP(+) = L-aspartate 4-semialdehyde + NADPH + H(+) [RHEA:15761]
Step 2 of 3: aspartate-semialdehyde dehydrogenase (EC 1.2.1.11). Genes: LPERR03G29400 (A0A0D9VZA8)
  L-aspartate 4-semialdehyde + phosphate + NADP(+) = 4-phospho-L-aspartate + NADPH + H(+) [RHEA:24284]
Step 3 of 3: homoserine dehydrogenase (EC 1.1.1.3). Genes: LPERR11G01360 (A0A0D9XNL8), LPERR12G01560 (A0A0D9XWF8)
  L-homoserine + NADP(+) = L-aspartate 4-semialdehyde + NADPH + H(+) [RHEA:15761]

Sub-pathway: L-methionine from L-homocysteine (MetE route)
Step 1 of 1: 5-methyltetrahydropteroyltriglutamate--homocysteine S-methyltransferase (EC 2.1.1.14). Genes: LPERR03G23300 (A0A0D9VX18), LPERR06G01610 (A0A0D9WLC7), LPERR12G16160 (A0A0D9Y1K2)
  5-methyltetrahydropteroyltri-L-glutamate + L-homocysteine = tetrahydropteroyltri-L-glutamate + L-methionine [RHEA:21196]

Pathway: L-methionine biosynthesis via de novo pathway (amino-acid biosynthesis) in Leersia perrieri.
